Tetrahydrofolate biosynthesis in Pandoraea oxalativorans

Class: Cofactor biosynthesis. Proteins placed by automatic annotation (unreviewed entries).

Sub-pathway: 7,8-dihydrofolate from 2-amino-4-hydroxy-6-hydroxymethyl-7,8-dihydropteridine diphosphate and 4-aminobenzoate
Step 1 of 2: dihydropteroate synthase (EC 2.5.1.15). Genes: MB84_21260 (A0A0E3UA10)
  (7,8-dihydropterin-6-yl)methyl diphosphate + 4-aminobenzoate = 7,8-dihydropteroate + diphosphate [RHEA:19949]
Step 2 of 2: tetrahydrofolate synthase (EC 6.3.2.17); dihydrofolate synthase (EC 6.3.2.12). Genes: MB84_13810 (A0A0E3YFB8)
  (6S)-5,6,7,8-tetrahydrofolyl-(gamma-L-Glu)(n) + L-glutamate + ATP = (6S)-5,6,7,8-tetrahydrofolyl-(gamma-L-Glu)(n+1) + ADP + phosphate + H(+) [RHEA:10580]
  7,8-dihydropteroate + L-glutamate + ATP = 7,8-dihydrofolate + ADP + phosphate + H(+) [RHEA:23584]
  10-formyltetrahydrofolyl-(gamma-L-Glu)(n) + L-glutamate + ATP = 10-formyltetrahydrofolyl-(gamma-L-Glu)(n+1) + ADP + phosphate + H(+) [RHEA:51904]
  (6R)-5,10-methylenetetrahydrofolyl-(gamma-L-Glu)(n) + L-glutamate + ATP = (6R)-5,10-methylenetetrahydrofolyl-(gamma-L-Glu)(n+1) + ADP + phosphate + H(+) [RHEA:51912]

Sub-pathway: 5,6,7,8-tetrahydrofolate from 7,8-dihydrofolate
Step 1 of 1: dihydrofolate reductase (EC 1.5.1.3). Genes: MB84_12970 (A0A0E3YE05)
  (6S)-5,6,7,8-tetrahydrofolate + NADP(+) = 7,8-dihydrofolate + NADPH + H(+) [RHEA:15009]

Not placed at a step:
Other members. Genes: MB84_24385 (A0A0E3U963)
